Path2Models BMID000000140833: Atrazine degradation
Organism: Populus trichocarpa
1 reaction and 1 gene.
The model assigns no subsystems; reactions are grouped by the KEGG pathway of their KEGG reaction, so a group may be only a fragment of its pathway. Arrows are two-way because the pipeline did not curate directions.

1. Urea amidohydrolase (MNXR5297_i), EC 3.5.1.5
   2 H(+) + urea + H2O <=> CO(2) + 2 NH4(+)  (intracellular)
   Genes: POPTR_874843
   KEGG R00131